Organism: Gramella jeungdoensis. Proteins placed by automatic annotation (unreviewed entries).

Sub-pathway: 2-oxobutanoate from L-threonine
Step 1 of 1: threonine ammonia-lyase (EC 4.3.1.19). Genes: ilvA (E2488_05570, A0A4Y8ASY7)
  L-threonine = 2-oxobutanoate + NH4(+) [RHEA:22108]

Sub-pathway: L-isoleucine from 2-oxobutanoate
Step 1 of 4: acetolactate synthase (EC 2.2.1.6). Genes: ilvN (E2488_05560, A0A4Y8AU36), ilvB (E2488_05555, A0A4Y8AUC6)
  2 pyruvate + H(+) = (2S)-2-acetolactate + CO2 [RHEA:25249]
Step 3 of 4: dihydroxy-acid dehydratase (EC 4.2.1.9). Genes: ilvD (E2488_05550, A0A4Y8ASX3)
  (2R)-2,3-dihydroxy-3-methylbutanoate = 3-methyl-2-oxobutanoate + H2O [RHEA:24809]
  (2R,3R)-2,3-dihydroxy-3-methylpentanoate = (S)-3-methyl-2-oxopentanoate + H2O [RHEA:27694]
Step 4 of 4: branched-chain-amino-acid transaminase (EC 2.6.1.42). Genes: E2488_05315 (A0A4Y8AST7)
  L-leucine + 2-oxoglutarate = 4-methyl-2-oxopentanoate + L-glutamate [RHEA:18321]
  L-isoleucine + 2-oxoglutarate = (S)-3-methyl-2-oxopentanoate + L-glutamate [RHEA:24801]
  L-valine + 2-oxoglutarate = 3-methyl-2-oxobutanoate + L-glutamate [RHEA:24813]

Not placed at a step:
Other members. Genes: ilvC (E2488_05565, A0A4Y8ASZ1)

Pathway: L-isoleucine biosynthesis (amino-acid biosynthesis) in Gramella jeungdoensis.
